Organism: Cenchrus purpureus
Source: MapMan bin assignment (PLAZA 5.0)

Subgroup 1 (19):
GWHGAORA044563, GWHGAORA034326, GWHGAORA039064, GWHGAORA024519, GWHGAORA022291, GWHGAORA061191, GWHGAORA024486, GWHGAORA025750, GWHGAORA016210, GWHGAORA062315, GWHGAORA031834, GWHGAORA032635, GWHGAORA040633, GWHGAORA059886, GWHGAORA059158, GWHGAORA025698, GWHGAORA004096, GWHGAORA031900, GWHGAORA043708

Subgroup 2 (18):
GWHGAORA004175, GWHGAORA010060, GWHGAORA010204, GWHGAORA019919, GWHGAORA019920, GWHGAORA019972, GWHGAORA031428, GWHGAORA031623, GWHGAORA033991, GWHGAORA034412, GWHGAORA040941, GWHGAORA044776, GWHGAORA044981, GWHGAORA046799, GWHGAORA050599, GWHGAORA050620, GWHGAORA063922, GWHGAORA065036

MapMan bin: Protein modification > phosphorylation > CK protein kinase superfamily
Identifier: 18.4.4
Parent bin: Protein modification > phosphorylation
Child terms with annotated genes: Protein modification > phosphorylation > CK protein kinase superfamily > protein kinase (CKL) (19); Protein modification > phosphorylation > CK protein kinase superfamily > protein kinase (MLK) (18)
